D-alanine biosynthesis in Actinorugispora endophytica

Class: Amino-acid biosynthesis. Proteins placed by automatic annotation (unreviewed entries).

Sub-pathway: D-alanine from L-alanine
Step 1 of 1: alanine racemase (EC 5.1.1.1). Genes: EV190_11133 (A0A4R6UZ73), EV190_101756 (A0A4R6V8G0)
  L-alanine = D-alanine [RHEA:20249]
